Glycine and Serine Metabolism in Streptococcus halotolerans HTS9
Subsystem of EMBL GEMs Streptococcus halotolerans HTS9, a genome-scale metabolic model of Streptococcus halotolerans HTS9. It holds 10 reactions and 11 genes.
The model file names no subsystems; reactions are grouped by the subsystem or pathway that their identifiers have in BiGG, VMH, KEGG or MetaCyc, so a group may be only a fragment of its pathway.

1. D-serine dehydrogenase (DSERDHr)
   NADP+ + D-Serine <-> 2-Aminomalonate semialdehyde + H+ + NADPH  (cytosol)
   Genes: WP_062708384.1

2. L-serine dehydrogenase (LSERDHr), EC 1.1.1.276
   NADP+ + L-Serine <-> 2-Aminomalonate semialdehyde + H+ + NADPH  (cytosol)
   Genes: WP_062708384.1 or WP_062708998.1

3. Glycerate kinase (GLYCK2), EC 2.7.1.31
   ATP + (R)-Glycerate -> D-Glycerate 2-phosphate + ADP + H+  (cytosol)
   Genes: WP_062711266.1

4. Phosphoglycerate dehydrogenase (PGCD), EC 1.1.1.95
   3-Phospho-D-glycerate + NAD+ -> 3-Phosphohydroxypyruvate + H+ + NADH  (cytosol)
   Genes: WP_062707439.1 or WP_062709486.1

5. Phosphoserine transaminase (PSERT), EC 2.6.1.52
   3-Phosphohydroxypyruvate + L-Glutamate -> 2-Oxoglutarate + O-Phospho-L-serine  (cytosol)
   Genes: WP_062709492.1

6. Phosphoserine phosphatase (L-serine) (PSP_L), EC 3.1.3.3
   H2O + O-Phospho-L-serine -> Phosphate + L-Serine  (cytosol)
   Genes: WP_062708240.1

7. Glycine hydroxymethyltransferase, reversible (GHMT2r), EC 2.1.2.1
   L-Serine + 5,6,7,8-Tetrahydrofolate <-> Glycine + H2O + 5,10-Methylenetetrahydrofolate  (cytosol)
   Genes: WP_062708527.1

8. Glycine C-acetyltransferase (GLYAT), EC 2.3.1.37
   Acetyl-CoA + Glycine <-> L-2-Amino-3-oxobutanoate + CoA  (cytosol)

9. L-serine deaminase (SERD_L), EC 4.3.1.19
   L-Serine -> Ammonium + Pyruvate  (cytosol)
   Genes: WP_062710953.1 and WP_062710956.1

10. Sarcosine oxidase (SARCOX), EC 1.5.3.1
   H2O + O2 + Sarcosine -> Formaldehyde + Glycine + Hydrogen peroxide  (cytosol)
   Genes: WP_062708972.1